Pathway: Butanoate metabolism - Pseudomonas canadensis
KEGG pathway pcaa00650
Organism: Pseudomonas canadensis (Prokaryotes > Bacteria > other Gammaproteobacteria > Pseudomonas)
Derived from the reference map by orthology, which does not show that the pathway is active here.
Class: Metabolism > Carbohydrate metabolism

GABA (gamma-Aminobutyrate) shunt (module M00027, partly present):
1) L-Glutamate => 4-Aminobutanoate. Reaction R00261. No gene is listed for this step.
2) 4-Aminobutanoate <=> Succinate semialdehyde. 4-Aminobutanoate + 2-Oxoglutarate <=> Succinate semialdehyde + L-Glutamate (R01648, EC 2.6.1.19). Catalysed by 4-aminobutyrate aminotransferase / (S)-3-amino-2-methylpropionate transaminase / 5-aminovalerate transaminase: gabT (V6L78_22530), V6L78_28985; 5-aminovalerate/4-aminobutyrate aminotransferase: gabT (V6L78_02445).
3) Succinate semialdehyde => Succinate. Succinate semialdehyde + NAD+ + H2O <=> Succinate + NADH + H+ (R00713, EC 1.2.1.16, 1.2.1.24). Catalysed by succinate-semialdehyde dehydrogenase / glutarate-semialdehyde dehydrogenase: gabD (V6L78_02450), V6L78_20065; succinate-semialdehyde dehydrogenase: V6L78_13815. Alternatively: Succinate semialdehyde + NADP+ + H2O <=> Succinate + NADPH + H+ (R00714, EC 1.2.1.16, 1.2.1.79). Catalysed by succinate-semialdehyde dehydrogenase / glutarate-semialdehyde dehydrogenase: gabD, V6L78_20065; succinate-semialdehyde dehydrogenase: V6L78_13815.

Ketone body biosynthesis, acetyl-CoA => acetoacetate/3-hydroxybutyrate/acetone (module M00088, partly present):
1) Acetyl-CoA <=> Acetoacetyl-CoA. 2 Acetyl-CoA <=> CoA + Acetoacetyl-CoA (R00238, EC 2.3.1.9). Catalysed by acetyl-CoA C-acetyltransferase: V6L78_00135, V6L78_11185, V6L78_17235, V6L78_18735, V6L78_23250.
2) Acetoacetyl-CoA + Acetyl-CoA => (S)-3-Hydroxy-3-methylglutaryl-CoA. Reaction R01978. No gene is listed for this step.
3) (S)-3-Hydroxy-3-methylglutaryl-CoA => Acetoacetate + Acetyl-CoA. (S)-3-Hydroxy-3-methylglutaryl-CoA <=> Acetyl-CoA + Acetoacetate (R01360, EC 4.1.3.4). Catalysed by hydroxymethylglutaryl-CoA lyase: V6L78_15285, V6L78_22335, V6L78_22885, V6L78_27290.
4) Acetoacetate <=> (R)-3-Hydroxybutanoate. (R)-3-Hydroxybutanoate + NAD+ <=> Acetoacetate + NADH + H+ (R01361, EC 1.1.1.30). Catalysed by 3-hydroxybutyrate dehydrogenase: V6L78_21295.
5) From the product of step 3: Acetoacetate => Acetone. Reaction R01366. No gene is listed for this step.

Further reactions:
- Acetoacetate => Acetoacetyl-CoA. ATP + Acetoacetate + CoA <=> AMP + Diphosphate + Acetoacetyl-CoA (R01357, EC 6.2.1.16). Catalysed by acetoacetyl-CoA synthetase: V6L78_21300.
- Succinate <=> Fumarate. Quinone + Succinate <=> Hydroquinone + Fumarate (R02164, EC 1.3.5.1). Catalysed by succinate dehydrogenase flavoprotein subunit: sdhA (V6L78_25055); succinate dehydrogenase iron-sulfur subunit: V6L78_25050; succinate dehydrogenase cytochrome b subunit: sdhC (V6L78_07865), sdhC (V6L78_25065); succinate dehydrogenase membrane anchor subunit: sdhD (V6L78_25060).
- Pyruvate => (S)-2-Acetolactate. (S)-2-Acetolactate + CO2 <=> 2 Pyruvate (R00226, EC 2.2.1.6). Catalysed by acetolactate synthase I/II/III large subunit: V6L78_08410, V6L78_26540; acetolactate synthase I/III small subunit: ilvN (V6L78_08415).
- Butanoyl-CoA => Crotonoyl-CoA. Butanoyl-CoA + FAD <=> FADH2 + Crotonoyl-CoA (R01175, EC 1.3.8.1). Catalysed by butyryl-CoA dehydrogenase: V6L78_18740.
- Crotonoyl-CoA => Butanoyl-CoA. Butanoyl-CoA + NAD+ <=> Crotonoyl-CoA + NADH + H+ (R01171, EC 1.3.1.44). Catalysed by enoyl-[acyl-carrier protein] reductase / trans-2-enoyl-CoA reductase (NAD+): fabV (V6L78_25985).
- Crotonoyl-CoA <=> (S)-3-Hydroxybutanoyl-CoA. (S)-3-Hydroxybutanoyl-CoA <=> Crotonoyl-CoA + H2O (R03026, EC 4.2.1.17). Catalysed by enoyl-CoA hydratase: V6L78_13305, V6L78_18745; 3-hydroxyacyl-CoA dehydrogenase / enoyl-CoA hydratase / 3-hydroxybutyryl-CoA epimerase: V6L78_11190; 3-hydroxyacyl-CoA dehydrogenase / enoyl-CoA hydratase / 3-hydroxybutyryl-CoA epimerase / enoyl-CoA isomerase: fadB (V6L78_26245).
- (S)-3-Hydroxybutanoyl-CoA <=> Acetoacetyl-CoA. (S)-3-Hydroxybutanoyl-CoA + NAD+ <=> Acetoacetyl-CoA + NADH + H+ (R01975, EC 1.1.1.35). Catalysed by 3-hydroxyacyl-CoA dehydrogenase / enoyl-CoA hydratase / 3-hydroxybutyryl-CoA epimerase: V6L78_11190; 3-hydroxyacyl-CoA dehydrogenase / enoyl-CoA hydratase / 3-hydroxybutyryl-CoA epimerase / enoyl-CoA isomerase: fadB.
- (S)-3-Hydroxybutanoyl-CoA <=> Acetoacetyl-CoA. (S)-3-Hydroxybutanoyl-CoA + NADP+ <=> Acetoacetyl-CoA + NADPH + H+ (R01976, EC 1.1.1.157). Catalysed by 3-hydroxybutyryl-CoA dehydrogenase: V6L78_13310.
- (S)-3-Hydroxybutanoyl-CoA <=> (R)-3-Hydroxybutanoyl-CoA (R03276, EC 5.1.2.3). Catalysed by 3-hydroxyacyl-CoA dehydrogenase / enoyl-CoA hydratase / 3-hydroxybutyryl-CoA epimerase: V6L78_11190; 3-hydroxyacyl-CoA dehydrogenase / enoyl-CoA hydratase / 3-hydroxybutyryl-CoA epimerase / enoyl-CoA isomerase: fadB.
- (R)-3-Hydroxybutanoyl-CoA <=> Crotonoyl-CoA. (R)-3-Hydroxybutanoyl-CoA <=> Crotonoyl-CoA + H2O (R03027, EC 4.2.1.55). Catalysed by 3-hydroxybutyryl-CoA dehydratase: V6L78_10265.
- (R)-3-Hydroxybutanoyl-CoA <=> Poly-beta-hydroxybutyrate. n (R)-3-Hydroxybutanoyl-CoA <=> Poly-beta-hydroxybutyrate + n CoA (R04254, EC 2.3.1.304). Catalysed by poly[(R)-3-hydroxyalkanoate] polymerase subunit PhaC: phaC (V6L78_01390), phaC (V6L78_01400).
- Maleic acid <=> Fumarate (R01087, EC 5.2.1.1). Catalysed by maleate isomerase: V6L78_20145.
- 2-Hydroxyglutarate <=> 2-Hydroxyglutaryl-CoA. Acetyl-CoA + 2-Hydroxyglutarate <=> Acetate + 2-Hydroxyglutaryl-CoA (R04000, EC 2.8.3.12). Catalysed by glutaconate CoA-transferase, subunit B: V6L78_27535.
- Succinyl-CoA <=> Succinate. Succinyl-CoA + Acetate <=> Acetyl-CoA + Succinate (R10343, EC 2.8.3.18). Catalysed by succinyl-CoA:acetate CoA-transferase: V6L78_02740.

Other genes on the map:
- V6L78_27540: CoA transferase subunit
- V6L78_23240: CoA transferase subunit
- V6L78_23245: CoA transferase subunit
